A KEGG organism pathway
Organism: Leucobacter luti (Prokaryotes > Bacteria > Actinomycetota > Leucobacter)
Genes are placed on KEGG's reference pathway by orthology. The organism may not use every step.

## Reaction sequence 1 (genes listed for only part of it)
1. Pyruvate => (R)-2-Methylmalate. Reaction R07399. No gene is listed for this step.
2. (R)-2-Methylmalate <=> 2-Methylmaleate. (R)-2-Methylmalate <=> 2-Methylmaleate + H2O (R03896, EC 4.2.1.35). Catalysed by 3-isopropylmalate/(R)-2-methylmalate dehydratase large subunit: leuC (K1X41_00290); 3-isopropylmalate/(R)-2-methylmalate dehydratase small subunit: leuD (K1X41_00295).
3. 2-Methylmaleate <=> D-erythro-3-Methylmalate. 2-Methylmaleate + H2O <=> D-erythro-3-Methylmalate (R03898, EC 4.2.1.35). Catalysed by 3-isopropylmalate/(R)-2-methylmalate dehydratase large subunit: leuC; 3-isopropylmalate/(R)-2-methylmalate dehydratase small subunit: leuD.
4. D-erythro-3-Methylmalate <=> 2-Oxobutanoate. 2-Oxobutanoate + CO2 + NADH + H+ <=> D-erythro-3-Methylmalate + NAD+ (R00994, EC 1.1.1.85). Catalysed by 3-isopropylmalate dehydrogenase: K1X41_03015, K1X41_03225.

## Further reactions
- Pyruvate => (S)-2-Acetolactate. (S)-2-Acetolactate + CO2 <=> 2 Pyruvate (R00226, EC 2.2.1.6). Catalysed by acetolactate synthase I/II/III large subunit: K1X41_04200, K1X41_10240; acetolactate synthase I/III small subunit: ilvN (K1X41_04195).
- Itaconate <=> Itaconyl-CoA. ATP + Itaconate + CoA <=> ADP + Orthophosphate + Itaconyl-CoA (R02404, EC 6.2.1.5). Catalysed by succinyl-CoA synthetase alpha subunit: sucD (K1X41_13015); succinyl-CoA synthetase beta subunit: sucC (K1X41_13010).

This pathway is C5-Branched dibasic acid metabolism - Leucobacter luti.
KEGG pathway llut00660
Class: Metabolism > Carbohydrate metabolism
